Organism: Brassica napus
Source: MapMan bin assignment (PLAZA 5.0)

Genes assigned to this bin (6):
C06p09010, C03p91280, A08p01720, A05p18470, A06p01110, C06p14630

MapMan bin: Cellular respiration > tricarboxylic acid cycle > mitochondrial NAD-dependent malate dehydrogenase
Identifier: 2.3.8
Parent bin: Cellular respiration > tricarboxylic acid cycle
